Organism: Solanum lycopersicum
Source: MapMan bin assignment (PLAZA 5.0)

Genes assigned to this bin (10):
LOC101261927, LOC101249396, LOC101256524, LOC101246088, Solyc06g053780.4, LOC101252742, LOC101253184, LOC101258086, LOC101253242, LOC101244726

MapMan bin: Cytoskeleton organisation > microtubular network > microtubule dynamics > microtubule-stabilizing factor (WDL)
Identifier: 20.1.5.2
Parent bin: Cytoskeleton organisation > microtubular network > microtubule dynamics
